GMP biosynthesis in Streptomyces roseus

Class: Purine metabolism. Proteins placed by automatic annotation (unreviewed entries).

Sub-pathway: GMP from XMP (L-Gln route)
Step 1 of 1: GMP synthase (glutamine-hydrolyzing) (EC 6.3.5.2). Genes: guaA (ACS04_22170, A0A0J7AEV1)
  XMP + L-glutamine + ATP + H2O = GMP + L-glutamate + AMP + diphosphate + 2 H(+) [RHEA:11680]
